Protein modification > targeting peptide maturation > endomembrane system > site-1 protease (S1P)
Brassica napus, MapMan bin assignment (PLAZA 5.0)

Identifier: 18.11.1.2
Parent bin: Protein modification > targeting peptide maturation > endomembrane system

Genes assigned to this bin (2):
- C03p11140
- A03p09570
